Lysine metabolism in Thermogemmatispora onikobensis NBRC 111776
Subsystem of EMBL GEMs Thermogemmatispora onikobensis NBRC 111776, a genome-scale metabolic model of Thermogemmatispora onikobensis NBRC 111776. It holds 5 reactions and 4 genes.
The model file names no subsystems; reactions are grouped by the subsystem or pathway that their identifiers have in BiGG, VMH, KEGG or MetaCyc, so a group may be only a fragment of its pathway.

1. Lysine oxygenase (LYSMO), EC 1.13.12.2
   L-Lysine + O2 => CO2 + H+ + H2O + 5-Aminopentanamide  (cytosol)
   Genes: WP_069805852.1

2. APENTAMAH, EC 3.5.1.30
   H2O + 5-Aminopentanamide => 5-Aminopentanoate + Ammonia  (cytosol)

3. 5-aminopentanoate:2-oxoglutarate aminotransferase (APTNAT), EC 2.6.1.48
   2-Oxoglutarate + 5-Aminopentanoate <=> L-Glutamate + 5-Oxopentanoate  (cytosol)

4. Glutarate-semialdehyde:NAD+ oxidoreductase (OXPTNDH), EC 1.2.1.20
   H2O + NAD+ + 5-Oxopentanoate => 2 H+ + NADH + Glutarate  (cytosol)
   Genes: WP_069802899.1 or WP_084657941.1

5. Glutaryl-CoA synthetase (GLCOAS), EC 6.2.1.6
   ATP + CoA + Glutarate => ADP + Phosphate + Glutaryl-CoA  (cytosol)
   Genes: WP_069803930.1

Genes: WP_069803930.1, WP_069805852.1, WP_069802899.1, WP_084657941.1